# Sme2.5_04151.1_g00003.1 targets

Organism: Solanum melongena
Source: PlantRegMap
Method: promoter scan with the factor's binding motif, no further support

Genes with the motif in their promoter (1106):
Sme2.5_11771.1_g00005.1, Sme2.5_23307.1_g00001.1, Sme2.5_00908.1_g00002.1, Sme2.5_00456.1_g00002.1, Sme2.5_00461.1_g00002.1, Sme2.5_01186.1_g00006.1, Sme2.5_00484.1_g00007.1, Sme2.5_08435.1_g00001.1, Sme2.5_01926.1_g00004.1, Sme2.5_01058.1_g00002.1, Sme2.5_11272.1_g00001.1, Sme2.5_00065.1_g00022.1, Sme2.5_00186.1_g00012.1, Sme2.5_03664.1_g00004.1, Sme2.5_00001.1_g00051.1, Sme2.5_02674.1_g00005.1, Sme2.5_04535.1_g00001.1, Sme2.5_03507.1_g00012.1, Sme2.5_13229.1_g00001.1, Sme2.5_00179.1_g00026.1, Sme2.5_00016.1_g00025.1, Sme2.5_00876.1_g00002.1, Sme2.5_04631.1_g00001.1, Sme2.5_03694.1_g00002.1, Sme2.5_00124.1_g00007.1,
Sme2.5_01877.1_g00003.1, Sme2.5_07851.1_g00002.1, Sme2.5_05104.1_g00004.1, Sme2.5_03585.1_g00007.1, Sme2.5_01585.1_g00001.1, Sme2.5_04807.1_g00002.1, Sme2.5_06736.1_g00001.1, Sme2.5_00638.1_g00004.1, Sme2.5_00599.1_g00004.1, Sme2.5_00135.1_g00006.1, Sme2.5_07392.1_g00003.1, Sme2.5_03079.1_g00004.1, Sme2.5_04111.1_g00001.1, Sme2.5_08832.1_g00002.1, Sme2.5_07787.1_g00001.1, Sme2.5_06803.1_g00002.1, Sme2.5_11562.1_g00004.1, Sme2.5_14941.1_g00001.1, Sme2.5_03962.1_g00002.1, Sme2.5_01713.1_g00008.1, Sme2.5_08964.1_g00001.1, Sme2.5_06598.1_g00002.1, Sme2.5_00430.1_g00005.1, Sme2.5_11795.1_g00001.1, Sme2.5_00778.1_g00002.1,
Sme2.5_00543.1_g00007.1, Sme2.5_07185.1_g00002.1, Sme2.5_03391.1_g00005.1, Sme2.5_01030.1_g00010.1, Sme2.5_01916.1_g00004.1, Sme2.5_08599.1_g00001.1, Sme2.5_06623.1_g00001.1, Sme2.5_09980.1_g00002.1, Sme2.5_08513.1_g00002.1, Sme2.5_01240.1_g00002.1, Sme2.5_00542.1_g00001.1, Sme2.5_00456.1_g00005.1, Sme2.5_02023.1_g00002.1, Sme2.5_04380.1_g00014.1, Sme2.5_10647.1_g00001.1, Sme2.5_00526.1_g00010.1, Sme2.5_01779.1_g00007.1, Sme2.5_10386.1_g00001.1, Sme2.5_02830.1_g00005.1, Sme2.5_03647.1_g00005.1, Sme2.5_01306.1_g00016.1, Sme2.5_10417.1_g00002.1, Sme2.5_00028.1_g00007.1, Sme2.5_01961.1_g00006.1, Sme2.5_22277.1_g00001.1,
Sme2.5_09860.1_g00002.1, Sme2.5_03834.1_g00004.1, Sme2.5_07275.1_g00001.1, Sme2.5_06015.1_g00004.1, Sme2.5_02444.1_g00005.1, Sme2.5_06711.1_g00002.1, Sme2.5_02441.1_g00008.1, Sme2.5_05295.1_g00002.1, Sme2.5_01483.1_g00001.1, Sme2.5_00466.1_g00009.1, Sme2.5_01467.1_g00006.1, Sme2.5_12144.1_g00002.1, Sme2.5_02041.1_g00007.1, Sme2.5_03670.1_g00003.1, Sme2.5_02806.1_g00002.1, Sme2.5_07361.1_g00003.1, Sme2.5_08709.1_g00001.1, Sme2.5_10933.1_g00003.1, Sme2.5_14125.1_g00002.1, Sme2.5_01194.1_g00010.1, Sme2.5_03427.1_g00002.1, Sme2.5_02148.1_g00006.1, Sme2.5_02762.1_g00009.1, Sme2.5_05092.1_g00004.1, Sme2.5_00015.1_g00030.1,
Sme2.5_00562.1_g00023.1, Sme2.5_01656.1_g00011.1, Sme2.5_06397.1_g00001.1, Sme2.5_02327.1_g00001.1, Sme2.5_09840.1_g00003.1, Sme2.5_01335.1_g00008.1, Sme2.5_11448.1_g00002.1, Sme2.5_00131.1_g00012.1, Sme2.5_00378.1_g00024.1, Sme2.5_04714.1_g00004.1, Sme2.5_07581.1_g00004.1, Sme2.5_12368.1_g00003.1, Sme2.5_00450.1_g00002.1, Sme2.5_14118.1_g00004.1, Sme2.5_00192.1_g00010.1, Sme2.5_04481.1_g00001.1, Sme2.5_00575.1_g00008.1, Sme2.5_01182.1_g00005.1, Sme2.5_02516.1_g00007.1, Sme2.5_05270.1_g00004.1, Sme2.5_09377.1_g00002.1, Sme2.5_00329.1_g00005.1, Sme2.5_03290.1_g00004.1, Sme2.5_21416.1_g00001.1, Sme2.5_12873.1_g00002.1,
Sme2.5_12730.1_g00001.1, Sme2.5_21409.1_g00003.1, Sme2.5_07325.1_g00002.1, Sme2.5_00466.1_g00004.1, Sme2.5_00558.1_g00007.1, Sme2.5_03941.1_g00005.1, Sme2.5_03988.1_g00006.1, Sme2.5_03656.1_g00004.1, Sme2.5_06351.1_g00002.1, Sme2.5_09426.1_g00001.1, Sme2.5_06202.1_g00002.1, Sme2.5_01705.1_g00003.1, Sme2.5_07604.1_g00005.1, Sme2.5_04139.1_g00003.1, Sme2.5_01796.1_g00007.1, Sme2.5_04185.1_g00005.1, Sme2.5_29892.1_g00001.1, Sme2.5_03201.1_g00006.1, Sme2.5_02456.1_g00004.1, Sme2.5_01324.1_g00003.1, Sme2.5_04941.1_g00003.1, Sme2.5_00664.1_g00024.1, Sme2.5_11295.1_g00001.1, Sme2.5_00189.1_g00007.1, Sme2.5_01573.1_g00014.1,
Sme2.5_01930.1_g00004.1, Sme2.5_03031.1_g00005.1, Sme2.5_10346.1_g00002.1, Sme2.5_00105.1_g00017.1, Sme2.5_10078.1_g00001.1, Sme2.5_02951.1_g00006.1, Sme2.5_15564.1_g00002.1, Sme2.5_24243.1_g00001.1, Sme2.5_12041.1_g00001.1, Sme2.5_04385.1_g00005.1, Sme2.5_01943.1_g00024.1, Sme2.5_00593.1_g00014.1, Sme2.5_02568.1_g00005.1, Sme2.5_12206.1_g00003.1, Sme2.5_03391.1_g00006.1, Sme2.5_00352.1_g00007.1, Sme2.5_04456.1_g00004.1, Sme2.5_20591.1_g00001.1, Sme2.5_06180.1_g00002.1, Sme2.5_07642.1_g00004.1, Sme2.5_02664.1_g00003.1, Sme2.5_03707.1_g00008.1, Sme2.5_02251.1_g00006.1, Sme2.5_04856.1_g00003.1, Sme2.5_02954.1_g00004.1,
Sme2.5_13638.1_g00001.1, Sme2.5_06381.1_g00003.1, Sme2.5_01145.1_g00007.1, Sme2.5_01828.1_g00006.1, Sme2.5_05476.1_g00004.1, Sme2.5_04504.1_g00003.1, Sme2.5_19355.1_g00001.1, Sme2.5_04435.1_g00005.1, Sme2.5_00633.1_g00009.1, Sme2.5_07327.1_g00001.1, Sme2.5_12169.1_g00001.1, Sme2.5_00144.1_g00008.1, Sme2.5_00363.1_g00007.1, Sme2.5_00857.1_g00009.1, Sme2.5_03711.1_g00005.1, Sme2.5_00623.1_g00022.1, Sme2.5_13740.1_g00002.1, Sme2.5_00303.1_g00017.1, Sme2.5_02868.1_g00001.1, Sme2.5_00077.1_g00022.1, Sme2.5_05897.1_g00001.1, Sme2.5_01055.1_g00006.1, Sme2.5_22855.1_g00001.1, Sme2.5_13223.1_g00002.1, Sme2.5_03086.1_g00005.1,
Sme2.5_17332.1_g00001.1, Sme2.5_05124.1_g00002.1, Sme2.5_04471.1_g00006.1, Sme2.5_00851.1_g00009.1, Sme2.5_01856.1_g00003.1, Sme2.5_00301.1_g00008.1, Sme2.5_02921.1_g00009.1, Sme2.5_15451.1_g00001.1, Sme2.5_05912.1_g00002.1, Sme2.5_01413.1_g00003.1, Sme2.5_16371.1_g00001.1, Sme2.5_27871.1_g00001.1, Sme2.5_01169.1_g00004.1, Sme2.5_01157.1_g00008.1, Sme2.5_14674.1_g00002.1, Sme2.5_04205.1_g00004.1, Sme2.5_05496.1_g00004.1, Sme2.5_11402.1_g00005.1, Sme2.5_02228.1_g00008.1, Sme2.5_00376.1_g00020.1, Sme2.5_00587.1_g00013.1, Sme2.5_06116.1_g00001.1, Sme2.5_14903.1_g00001.1, Sme2.5_18183.1_g00001.1, Sme2.5_20525.1_g00002.1,
Sme2.5_05254.1_g00005.1, Sme2.5_00941.1_g00006.1, Sme2.5_00909.1_g00009.1, Sme2.5_05274.1_g00003.1, Sme2.5_01927.1_g00011.1, Sme2.5_02607.1_g00004.1, Sme2.5_07224.1_g00001.1, Sme2.5_05536.1_g00003.1, Sme2.5_24659.1_g00001.1, Sme2.5_00616.1_g00002.1, Sme2.5_01596.1_g00007.1, Sme2.5_10446.1_g00003.1, Sme2.5_00002.1_g00053.1, Sme2.5_11167.1_g00001.1, Sme2.5_03297.1_g00001.1, Sme2.5_05368.1_g00002.1, Sme2.5_02502.1_g00003.1, Sme2.5_01909.1_g00003.1, Sme2.5_00332.1_g00012.1, Sme2.5_08832.1_g00001.1, Sme2.5_00476.1_g00001.1, Sme2.5_02273.1_g00004.1, Sme2.5_01817.1_g00001.1, Sme2.5_14594.1_g00001.1, Sme2.5_02390.1_g00002.1,
Sme2.5_02127.1_g00014.1, Sme2.5_01199.1_g00005.1, Sme2.5_01455.1_g00006.1, Sme2.5_06046.1_g00002.1, Sme2.5_01879.1_g00007.1, Sme2.5_00601.1_g00015.1, Sme2.5_11695.1_g00001.1, Sme2.5_00511.1_g00006.1, Sme2.5_00765.1_g00007.1, Sme2.5_01604.1_g00005.1, Sme2.5_00796.1_g00009.1, Sme2.5_00806.1_g00002.1, Sme2.5_02046.1_g00011.1, Sme2.5_13311.1_g00001.1, Sme2.5_00091.1_g00015.1, Sme2.5_00950.1_g00011.1, Sme2.5_00919.1_g00009.1, Sme2.5_00003.1_g00017.1, Sme2.5_01447.1_g00004.1, Sme2.5_04422.1_g00003.1, Sme2.5_01333.1_g00007.1, Sme2.5_14318.1_g00002.1, Sme2.5_02536.1_g00013.1, Sme2.5_01312.1_g00004.1, Sme2.5_03641.1_g00002.1,
Sme2.5_00211.1_g00006.1, Sme2.5_09471.1_g00001.1, Sme2.5_01170.1_g00013.1, Sme2.5_03321.1_g00011.1, Sme2.5_07409.1_g00004.1, Sme2.5_17954.1_g00001.1, Sme2.5_00486.1_g00002.1, Sme2.5_07293.1_g00004.1, Sme2.5_05345.1_g00003.1, Sme2.5_01501.1_g00002.1, Sme2.5_03281.1_g00001.1, Sme2.5_01011.1_g00009.1, Sme2.5_01523.1_g00011.1, Sme2.5_00245.1_g00024.1, Sme2.5_02551.1_g00007.1, Sme2.5_01163.1_g00006.1, Sme2.5_04092.1_g00002.1, Sme2.5_03510.1_g00004.1, Sme2.5_01196.1_g00013.1, Sme2.5_00429.1_g00018.1, Sme2.5_00149.1_g00007.1, Sme2.5_09366.1_g00002.1, Sme2.5_02896.1_g00006.1, Sme2.5_05222.1_g00007.1, Sme2.5_03153.1_g00006.1,
Sme2.5_01861.1_g00006.1, Sme2.5_00167.1_g00019.1, Sme2.5_05487.1_g00002.1, Sme2.5_04944.1_g00002.1, Sme2.5_20830.1_g00001.1, Sme2.5_02292.1_g00003.1, Sme2.5_25641.1_g00001.1, Sme2.5_00001.1_g00047.1, Sme2.5_02794.1_g00001.1, Sme2.5_03623.1_g00008.1, Sme2.5_08503.1_g00003.1, Sme2.5_01839.1_g00003.1, Sme2.5_00068.1_g00016.1, Sme2.5_01294.1_g00007.1, Sme2.5_02189.1_g00004.1, Sme2.5_00135.1_g00020.1, Sme2.5_00534.1_g00011.1, Sme2.5_01516.1_g00009.1, Sme2.5_08923.1_g00002.1, Sme2.5_00007.1_g00024.1, Sme2.5_06111.1_g00005.1, Sme2.5_06711.1_g00001.1, Sme2.5_04394.1_g00004.1, Sme2.5_11117.1_g00001.1, Sme2.5_00516.1_g00008.1,
Sme2.5_02893.1_g00010.1, Sme2.5_02777.1_g00011.1, Sme2.5_00522.1_g00018.1, Sme2.5_03953.1_g00008.1, Sme2.5_13353.1_g00001.1, Sme2.5_02477.1_g00008.1, Sme2.5_04650.1_g00002.1, Sme2.5_08914.1_g00002.1, Sme2.5_10454.1_g00003.1, Sme2.5_01681.1_g00001.1, Sme2.5_00458.1_g00015.1, Sme2.5_03787.1_g00008.1, Sme2.5_04973.1_g00003.1, Sme2.5_01404.1_g00007.1, Sme2.5_06089.1_g00006.1, Sme2.5_01789.1_g00005.1, Sme2.5_01602.1_g00002.1, Sme2.5_01682.1_g00004.1, Sme2.5_00070.1_g00010.1, Sme2.5_02777.1_g00010.1, Sme2.5_00418.1_g00001.1, Sme2.5_05370.1_g00001.1, Sme2.5_00866.1_g00002.1, Sme2.5_00985.1_g00002.1, Sme2.5_00126.1_g00029.1,
Sme2.5_02141.1_g00001.1, Sme2.5_00698.1_g00004.1, Sme2.5_08680.1_g00005.1, Sme2.5_02344.1_g00001.1, Sme2.5_05082.1_g00006.1, Sme2.5_11831.1_g00001.1, Sme2.5_00320.1_g00001.1, Sme2.5_01927.1_g00010.1, Sme2.5_15486.1_g00001.1, Sme2.5_04094.1_g00008.1, Sme2.5_07100.1_g00001.1, Sme2.5_08298.1_g00003.1, Sme2.5_07537.1_g00002.1, Sme2.5_05418.1_g00001.1, Sme2.5_06149.1_g00002.1, Sme2.5_27926.1_g00001.1, Sme2.5_05190.1_g00002.1, Sme2.5_03415.1_g00005.1, Sme2.5_01906.1_g00004.1, Sme2.5_00309.1_g00009.1, Sme2.5_08725.1_g00001.1, Sme2.5_00998.1_g00003.1, Sme2.5_07053.1_g00002.1, Sme2.5_10840.1_g00003.1, Sme2.5_02281.1_g00003.1,
Sme2.5_04082.1_g00005.1, Sme2.5_05573.1_g00004.1, Sme2.5_00737.1_g00013.1, Sme2.5_10717.1_g00001.1, Sme2.5_11107.1_g00004.1, Sme2.5_05948.1_g00006.1, Sme2.5_00429.1_g00023.1, Sme2.5_00245.1_g00004.1, Sme2.5_03296.1_g00005.1, Sme2.5_06800.1_g00001.1, Sme2.5_01813.1_g00003.1, Sme2.5_02744.1_g00010.1, Sme2.5_07995.1_g00005.1, Sme2.5_02153.1_g00017.1, Sme2.5_01264.1_g00003.1, Sme2.5_14735.1_g00001.1, Sme2.5_08505.1_g00001.1, Sme2.5_04544.1_g00004.1, Sme2.5_07232.1_g00001.1, Sme2.5_11411.1_g00001.1, Sme2.5_15930.1_g00002.1, Sme2.5_01991.1_g00009.1, Sme2.5_07140.1_g00005.1, Sme2.5_01938.1_g00008.1, Sme2.5_07614.1_g00006.1,
Sme2.5_00804.1_g00014.1, Sme2.5_01927.1_g00009.1, Sme2.5_00193.1_g00018.1, Sme2.5_03725.1_g00005.1, Sme2.5_02728.1_g00004.1, Sme2.5_10841.1_g00002.1, Sme2.5_00798.1_g00015.1, Sme2.5_00157.1_g00021.1, Sme2.5_00470.1_g00008.1, Sme2.5_09194.1_g00001.1, Sme2.5_02309.1_g00011.1, Sme2.5_01308.1_g00003.1, Sme2.5_00529.1_g00023.1, Sme2.5_00653.1_g00015.1, Sme2.5_02382.1_g00003.1, Sme2.5_02072.1_g00007.1, Sme2.5_14405.1_g00002.1, Sme2.5_23641.1_g00001.1, Sme2.5_00149.1_g00006.1, Sme2.5_10308.1_g00002.1, Sme2.5_09025.1_g00002.1, Sme2.5_08928.1_g00001.1, Sme2.5_15158.1_g00003.1, Sme2.5_07030.1_g00001.1, Sme2.5_04400.1_g00004.1,
Sme2.5_04029.1_g00002.1, Sme2.5_01044.1_g00007.1, Sme2.5_00068.1_g00015.1, Sme2.5_01569.1_g00001.1, Sme2.5_00028.1_g00015.1, Sme2.5_02080.1_g00007.1, Sme2.5_02322.1_g00003.1, Sme2.5_07753.1_g00001.1, Sme2.5_13456.1_g00001.1, Sme2.5_07256.1_g00001.1, Sme2.5_00674.1_g00013.1, Sme2.5_02671.1_g00007.1, Sme2.5_01727.1_g00007.1, Sme2.5_01809.1_g00008.1, Sme2.5_05590.1_g00004.1, Sme2.5_00797.1_g00010.1, Sme2.5_15304.1_g00001.1, Sme2.5_00936.1_g00009.1, Sme2.5_06442.1_g00002.1, Sme2.5_03140.1_g00006.1, Sme2.5_05238.1_g00001.1, Sme2.5_00650.1_g00007.1, Sme2.5_04279.1_g00001.1, Sme2.5_02585.1_g00004.1, Sme2.5_06015.1_g00003.1,
Sme2.5_14800.1_g00001.1, Sme2.5_10770.1_g00002.1, Sme2.5_13849.1_g00001.1, Sme2.5_07423.1_g00005.1, Sme2.5_02658.1_g00002.1, Sme2.5_05412.1_g00005.1, Sme2.5_03057.1_g00004.1, Sme2.5_00331.1_g00013.1, Sme2.5_05173.1_g00002.1, Sme2.5_00025.1_g00027.1, Sme2.5_09250.1_g00003.1, Sme2.5_02220.1_g00001.1, Sme2.5_06796.1_g00005.1, Sme2.5_00440.1_g00013.1, Sme2.5_00784.1_g00006.1, Sme2.5_22287.1_g00001.1, Sme2.5_22532.1_g00001.1, Sme2.5_00758.1_g00015.1, Sme2.5_16474.1_g00001.1, Sme2.5_03136.1_g00004.1, Sme2.5_29881.1_g00001.1, Sme2.5_05756.1_g00002.1, Sme2.5_01261.1_g00001.1, Sme2.5_00345.1_g00005.1, Sme2.5_05883.1_g00004.1,
Sme2.5_08969.1_g00003.1, Sme2.5_03467.1_g00006.1, Sme2.5_00631.1_g00017.1, Sme2.5_04086.1_g00001.1, Sme2.5_00105.1_g00018.1, Sme2.5_01191.1_g00014.1, Sme2.5_02246.1_g00009.1, Sme2.5_01787.1_g00002.1, Sme2.5_04915.1_g00005.1, Sme2.5_06726.1_g00004.1, Sme2.5_07113.1_g00001.1, Sme2.5_00168.1_g00014.1, Sme2.5_16200.1_g00001.1, Sme2.5_09790.1_g00004.1, Sme2.5_00975.1_g00003.1, Sme2.5_02686.1_g00005.1, Sme2.5_02583.1_g00001.1, Sme2.5_14455.1_g00001.1, Sme2.5_05322.1_g00005.1, Sme2.5_03060.1_g00003.1, Sme2.5_02644.1_g00006.1, Sme2.5_03249.1_g00004.1, Sme2.5_11654.1_g00002.1, Sme2.5_02592.1_g00003.1, Sme2.5_14385.1_g00001.1,
Sme2.5_00510.1_g00017.1, Sme2.5_02143.1_g00001.1, Sme2.5_02277.1_g00008.1, Sme2.5_00189.1_g00014.1, Sme2.5_18221.1_g00001.1, Sme2.5_16815.1_g00001.1, Sme2.5_04861.1_g00008.1, Sme2.5_00127.1_g00011.1, Sme2.5_01991.1_g00005.1, Sme2.5_00010.1_g00032.1, Sme2.5_00177.1_g00019.1, Sme2.5_02858.1_g00006.1, Sme2.5_13395.1_g00002.1, Sme2.5_04327.1_g00001.1, Sme2.5_06440.1_g00001.1, Sme2.5_01507.1_g00003.1, Sme2.5_13570.1_g00002.1, Sme2.5_00435.1_g00002.1, Sme2.5_17281.1_g00001.1, Sme2.5_08239.1_g00002.1, Sme2.5_02968.1_g00005.1, Sme2.5_07640.1_g00003.1, Sme2.5_08527.1_g00001.1, Sme2.5_05569.1_g00002.1, Sme2.5_03825.1_g00010.1,
Sme2.5_29011.1_g00001.1, Sme2.5_00062.1_g00002.1, Sme2.5_04685.1_g00003.1, Sme2.5_00112.1_g00026.1, Sme2.5_04791.1_g00002.1, Sme2.5_02439.1_g00007.1, Sme2.5_01146.1_g00014.1, Sme2.5_19824.1_g00001.1, Sme2.5_05353.1_g00004.1, Sme2.5_00612.1_g00010.1, Sme2.5_02895.1_g00001.1, Sme2.5_15738.1_g00002.1, Sme2.5_05424.1_g00003.1, Sme2.5_17104.1_g00001.1, Sme2.5_04330.1_g00001.1, Sme2.5_00025.1_g00003.1, Sme2.5_00695.1_g00005.1, Sme2.5_22114.1_g00002.1, Sme2.5_04719.1_g00003.1, Sme2.5_00082.1_g00020.1, Sme2.5_01254.1_g00005.1, Sme2.5_17947.1_g00001.1, Sme2.5_01652.1_g00013.1, Sme2.5_18001.1_g00001.1, Sme2.5_06327.1_g00001.1,
Sme2.5_04974.1_g00005.1, Sme2.5_10975.1_g00001.1, Sme2.5_05090.1_g00002.1, Sme2.5_10189.1_g00003.1, Sme2.5_07879.1_g00001.1, Sme2.5_07546.1_g00001.1, Sme2.5_05544.1_g00001.1, Sme2.5_12565.1_g00001.1, Sme2.5_13122.1_g00002.1, Sme2.5_02230.1_g00001.1, Sme2.5_00009.1_g00006.1, Sme2.5_00283.1_g00012.1, Sme2.5_08955.1_g00001.1, Sme2.5_11345.1_g00001.1, Sme2.5_05598.1_g00002.1, Sme2.5_09544.1_g00002.1, Sme2.5_02441.1_g00001.1, Sme2.5_01468.1_g00006.1, Sme2.5_00186.1_g00010.1, Sme2.5_06807.1_g00001.1, Sme2.5_06335.1_g00005.1, Sme2.5_01293.1_g00010.1, Sme2.5_03075.1_g00006.1, Sme2.5_10236.1_g00004.1, Sme2.5_00696.1_g00013.1,
Sme2.5_03736.1_g00003.1, Sme2.5_00378.1_g00018.1, Sme2.5_25172.1_g00001.1, Sme2.5_04800.1_g00001.1, Sme2.5_12144.1_g00001.1, Sme2.5_06381.1_g00001.1, Sme2.5_00188.1_g00023.1, Sme2.5_18152.1_g00001.1, Sme2.5_00975.1_g00005.1, Sme2.5_00280.1_g00012.1, Sme2.5_09846.1_g00001.1, Sme2.5_02980.1_g00009.1, Sme2.5_07007.1_g00003.1, Sme2.5_00162.1_g00010.1, Sme2.5_19044.1_g00001.1, Sme2.5_00396.1_g00011.1, Sme2.5_03858.1_g00004.1, Sme2.5_00772.1_g00002.1, Sme2.5_09139.1_g00003.1, Sme2.5_01698.1_g00010.1, Sme2.5_00619.1_g00013.1, Sme2.5_01737.1_g00005.1, Sme2.5_08775.1_g00003.1, Sme2.5_00846.1_g00008.1, Sme2.5_00066.1_g00009.1,
Sme2.5_00228.1_g00011.1, Sme2.5_02015.1_g00003.1, Sme2.5_09191.1_g00002.1, Sme2.5_01633.1_g00001.1, Sme2.5_05496.1_g00003.1, Sme2.5_01640.1_g00006.1, Sme2.5_00009.1_g00036.1, Sme2.5_00662.1_g00007.1, Sme2.5_00015.1_g00028.1, Sme2.5_01133.1_g00014.1, Sme2.5_00248.1_g00020.1, Sme2.5_08703.1_g00001.1, Sme2.5_06294.1_g00002.1, Sme2.5_07973.1_g00002.1, Sme2.5_06439.1_g00001.1, Sme2.5_06784.1_g00003.1, Sme2.5_03043.1_g00001.1, Sme2.5_00106.1_g00018.1, Sme2.5_00107.1_g00003.1, Sme2.5_17623.1_g00001.1, Sme2.5_07897.1_g00001.1, Sme2.5_12667.1_g00002.1, Sme2.5_04801.1_g00002.1, Sme2.5_00269.1_g00012.1, Sme2.5_07925.1_g00005.1,
Sme2.5_07474.1_g00001.1, Sme2.5_09128.1_g00004.1, Sme2.5_02740.1_g00011.1, Sme2.5_04769.1_g00004.1, Sme2.5_08909.1_g00001.1, Sme2.5_30582.1_g00001.1, Sme2.5_09102.1_g00002.1, Sme2.5_00794.1_g00010.1, Sme2.5_02621.1_g00011.1, Sme2.5_02104.1_g00004.1, Sme2.5_05400.1_g00003.1, Sme2.5_01034.1_g00012.1, Sme2.5_00123.1_g00009.1, Sme2.5_00534.1_g00013.1, Sme2.5_26667.1_g00001.1, Sme2.5_02483.1_g00003.1, Sme2.5_01047.1_g00013.1, Sme2.5_09651.1_g00002.1, Sme2.5_17749.1_g00005.1, Sme2.5_05133.1_g00004.1, Sme2.5_02029.1_g00004.1, Sme2.5_05154.1_g00003.1, Sme2.5_00119.1_g00013.1, Sme2.5_21352.1_g00001.1, Sme2.5_00574.1_g00011.1,
Sme2.5_08713.1_g00002.1, Sme2.5_14761.1_g00001.1, Sme2.5_00397.1_g00005.1, Sme2.5_02102.1_g00007.1, Sme2.5_00748.1_g00019.1, Sme2.5_00165.1_g00002.1, Sme2.5_02551.1_g00003.1, Sme2.5_07851.1_g00003.1, Sme2.5_10110.1_g00001.1, Sme2.5_03139.1_g00004.1, Sme2.5_07114.1_g00002.1, Sme2.5_00001.1_g00048.1, Sme2.5_02212.1_g00001.1, Sme2.5_02119.1_g00010.1, Sme2.5_03972.1_g00005.1, Sme2.5_02839.1_g00001.1, Sme2.5_02677.1_g00010.1, Sme2.5_18784.1_g00001.1, Sme2.5_01715.1_g00006.1, Sme2.5_01163.1_g00011.1, Sme2.5_05984.1_g00004.1, Sme2.5_07265.1_g00004.1, Sme2.5_06165.1_g00003.1, Sme2.5_04110.1_g00009.1, Sme2.5_00418.1_g00004.1,
Sme2.5_01438.1_g00011.1, Sme2.5_04094.1_g00002.1, Sme2.5_04555.1_g00001.1, Sme2.5_00186.1_g00013.1, Sme2.5_00358.1_g00009.1, Sme2.5_02042.1_g00009.1, Sme2.5_00351.1_g00011.1, Sme2.5_05482.1_g00002.1, Sme2.5_00653.1_g00016.1, Sme2.5_04320.1_g00005.1, Sme2.5_05247.1_g00011.1, Sme2.5_09309.1_g00001.1, Sme2.5_10112.1_g00002.1, Sme2.5_09804.1_g00003.1, Sme2.5_09250.1_g00001.1, Sme2.5_01302.1_g00006.1, Sme2.5_01215.1_g00008.1, Sme2.5_01042.1_g00007.1, Sme2.5_10110.1_g00002.1, Sme2.5_03344.1_g00001.1, Sme2.5_03507.1_g00013.1, Sme2.5_07053.1_g00003.1, Sme2.5_00047.1_g00014.1, Sme2.5_00087.1_g00019.1, Sme2.5_01004.1_g00002.1,
Sme2.5_07498.1_g00002.1, Sme2.5_04936.1_g00004.1, Sme2.5_00072.1_g00002.1, Sme2.5_00597.1_g00002.1, Sme2.5_08767.1_g00001.1, Sme2.5_00664.1_g00014.1, Sme2.5_00547.1_g00004.1, Sme2.5_02450.1_g00004.1, Sme2.5_15459.1_g00001.1, Sme2.5_01892.1_g00003.1, Sme2.5_03727.1_g00002.1, Sme2.5_01907.1_g00005.1, Sme2.5_03384.1_g00001.1, Sme2.5_01643.1_g00012.1, Sme2.5_11248.1_g00003.1, Sme2.5_10301.1_g00001.1, Sme2.5_06087.1_g00001.1, Sme2.5_01717.1_g00007.1, Sme2.5_00789.1_g00009.1, Sme2.5_16848.1_g00002.1, Sme2.5_02554.1_g00006.1, Sme2.5_00958.1_g00006.1, Sme2.5_13208.1_g00001.1, Sme2.5_03911.1_g00003.1, Sme2.5_00968.1_g00005.1,
Sme2.5_08349.1_g00001.1, Sme2.5_00073.1_g00009.1, Sme2.5_00119.1_g00016.1, Sme2.5_18880.1_g00001.1, Sme2.5_04431.1_g00001.1, Sme2.5_00058.1_g00006.1, Sme2.5_00458.1_g00013.1, Sme2.5_00466.1_g00010.1, Sme2.5_08542.1_g00001.1, Sme2.5_00029.1_g00033.1, Sme2.5_00498.1_g00004.1, Sme2.5_10800.1_g00003.1, Sme2.5_00144.1_g00024.1, Sme2.5_00533.1_g00002.1, Sme2.5_01220.1_g00001.1, Sme2.5_03485.1_g00004.1, Sme2.5_01450.1_g00002.1, Sme2.5_05333.1_g00005.1, Sme2.5_10783.1_g00003.1, Sme2.5_00200.1_g00012.1, Sme2.5_05092.1_g00007.1, Sme2.5_25875.1_g00001.1, Sme2.5_03201.1_g00005.1, Sme2.5_00025.1_g00022.1, Sme2.5_03537.1_g00008.1,
Sme2.5_03583.1_g00006.1, Sme2.5_04480.1_g00006.1, Sme2.5_03181.1_g00004.1, Sme2.5_00225.1_g00007.1, Sme2.5_01916.1_g00003.1, Sme2.5_01142.1_g00018.1, Sme2.5_00688.1_g00010.1, Sme2.5_01610.1_g00012.1, Sme2.5_00133.1_g00001.1, Sme2.5_03045.1_g00001.1, Sme2.5_00010.1_g00002.1, Sme2.5_17014.1_g00002.1, Sme2.5_01366.1_g00003.1, Sme2.5_01119.1_g00004.1, Sme2.5_01787.1_g00006.1, Sme2.5_01850.1_g00001.1, Sme2.5_00010.1_g00013.1, Sme2.5_03297.1_g00002.1, Sme2.5_03622.1_g00001.1, Sme2.5_21286.1_g00001.1, Sme2.5_00746.1_g00012.1, Sme2.5_02162.1_g00008.1, Sme2.5_04541.1_g00014.1, Sme2.5_04735.1_g00007.1, Sme2.5_01565.1_g00005.1,
Sme2.5_01828.1_g00009.1, Sme2.5_01973.1_g00005.1, Sme2.5_04921.1_g00004.1, Sme2.5_03049.1_g00002.1, Sme2.5_04286.1_g00005.1, Sme2.5_03736.1_g00002.1, Sme2.5_07185.1_g00006.1, Sme2.5_03337.1_g00004.1, Sme2.5_06926.1_g00004.1, Sme2.5_14040.1_g00002.1, Sme2.5_07029.1_g00004.1, Sme2.5_15597.1_g00001.1, Sme2.5_01515.1_g00004.1, Sme2.5_07670.1_g00003.1, Sme2.5_00041.1_g00026.1, Sme2.5_03740.1_g00005.1, Sme2.5_06180.1_g00006.1, Sme2.5_00179.1_g00016.1, Sme2.5_01514.1_g00009.1, Sme2.5_07560.1_g00002.1, Sme2.5_02332.1_g00001.1, Sme2.5_00361.1_g00001.1, Sme2.5_02766.1_g00001.1, Sme2.5_14834.1_g00001.1, Sme2.5_02113.1_g00005.1,
Sme2.5_05424.1_g00002.1, Sme2.5_27723.1_g00001.1, Sme2.5_03518.1_g00002.1, Sme2.5_01979.1_g00001.1, Sme2.5_01805.1_g00006.1, Sme2.5_02590.1_g00011.1, Sme2.5_03629.1_g00004.1, Sme2.5_00213.1_g00012.1, Sme2.5_13795.1_g00001.1, Sme2.5_00028.1_g00016.1, Sme2.5_12332.1_g00003.1, Sme2.5_05447.1_g00004.1, Sme2.5_09807.1_g00003.1, Sme2.5_01993.1_g00006.1, Sme2.5_03336.1_g00008.1, Sme2.5_01188.1_g00009.1, Sme2.5_00278.1_g00011.1, Sme2.5_03048.1_g00002.1, Sme2.5_12520.1_g00002.1, Sme2.5_00716.1_g00007.1, Sme2.5_14017.1_g00001.1, Sme2.5_06835.1_g00002.1, Sme2.5_04861.1_g00003.1, Sme2.5_00314.1_g00004.1, Sme2.5_05768.1_g00002.1,
Sme2.5_08345.1_g00002.1, Sme2.5_00381.1_g00001.1, Sme2.5_02982.1_g00001.1, Sme2.5_09796.1_g00001.1, Sme2.5_14986.1_g00001.1, Sme2.5_00880.1_g00005.1, Sme2.5_00961.1_g00010.1, Sme2.5_13930.1_g00003.1, Sme2.5_03018.1_g00005.1, Sme2.5_09642.1_g00002.1, Sme2.5_07771.1_g00005.1, Sme2.5_03309.1_g00005.1, Sme2.5_01283.1_g00012.1, Sme2.5_08809.1_g00005.1, Sme2.5_02823.1_g00003.1, Sme2.5_02056.1_g00004.1, Sme2.5_00025.1_g00023.1, Sme2.5_04459.1_g00005.1, Sme2.5_05824.1_g00001.1, Sme2.5_00017.1_g00004.1, Sme2.5_00004.1_g00008.1, Sme2.5_01313.1_g00002.1, Sme2.5_05253.1_g00007.1, Sme2.5_02948.1_g00002.1, Sme2.5_02896.1_g00007.1,
Sme2.5_12849.1_g00001.1, Sme2.5_10445.1_g00001.1, Sme2.5_03100.1_g00004.1, Sme2.5_04110.1_g00013.1, Sme2.5_01378.1_g00002.1, Sme2.5_00483.1_g00018.1, Sme2.5_04742.1_g00003.1, Sme2.5_03737.1_g00005.1, Sme2.5_03130.1_g00005.1, Sme2.5_06939.1_g00002.1, Sme2.5_01122.1_g00002.1, Sme2.5_03026.1_g00007.1, Sme2.5_04054.1_g00002.1, Sme2.5_07225.1_g00002.1, Sme2.5_13996.1_g00003.1, Sme2.5_17533.1_g00001.1, Sme2.5_05843.1_g00004.1, Sme2.5_07773.1_g00002.1, Sme2.5_01708.1_g00003.1, Sme2.5_04980.1_g00005.1, Sme2.5_01886.1_g00004.1, Sme2.5_18450.1_g00001.1, Sme2.5_07056.1_g00004.1, Sme2.5_01594.1_g00008.1, Sme2.5_03087.1_g00001.1,
Sme2.5_00045.1_g00006.1, Sme2.5_02883.1_g00005.1, Sme2.5_03678.1_g00011.1, Sme2.5_08864.1_g00001.1, Sme2.5_05193.1_g00003.1, Sme2.5_00025.1_g00021.1, Sme2.5_01698.1_g00012.1, Sme2.5_00818.1_g00010.1, Sme2.5_24634.1_g00001.1, Sme2.5_08674.1_g00002.1, Sme2.5_07701.1_g00004.1, Sme2.5_02615.1_g00002.1, Sme2.5_08658.1_g00001.1, Sme2.5_06169.1_g00002.1, Sme2.5_00180.1_g00001.1, Sme2.5_03023.1_g00002.1, Sme2.5_12849.1_g00002.1, Sme2.5_01145.1_g00006.1, Sme2.5_02702.1_g00006.1, Sme2.5_04187.1_g00005.1, Sme2.5_02471.1_g00008.1, Sme2.5_14160.1_g00001.1, Sme2.5_02338.1_g00002.1, Sme2.5_00453.1_g00008.1, Sme2.5_11622.1_g00003.1,
Sme2.5_04069.1_g00008.1, Sme2.5_08507.1_g00003.1, Sme2.5_03686.1_g00004.1, Sme2.5_10085.1_g00004.1, Sme2.5_00161.1_g00027.1, Sme2.5_08835.1_g00003.1, Sme2.5_00970.1_g00012.1, Sme2.5_02687.1_g00003.1, Sme2.5_04648.1_g00004.1, Sme2.5_00831.1_g00003.1, Sme2.5_10348.1_g00003.1, Sme2.5_06490.1_g00003.1, Sme2.5_14434.1_g00001.1, Sme2.5_30613.1_g00001.1, Sme2.5_01202.1_g00001.1, Sme2.5_09755.1_g00006.1, Sme2.5_01381.1_g00010.1, Sme2.5_04593.1_g00006.1, Sme2.5_00100.1_g00023.1, Sme2.5_01034.1_g00006.1, Sme2.5_09977.1_g00002.1, Sme2.5_23009.1_g00001.1, Sme2.5_09147.1_g00004.1, Sme2.5_00562.1_g00020.1, Sme2.5_08089.1_g00004.1,
Sme2.5_02295.1_g00015.1, Sme2.5_10360.1_g00004.1, Sme2.5_03617.1_g00005.1, Sme2.5_01930.1_g00006.1, Sme2.5_10589.1_g00003.1, Sme2.5_02204.1_g00001.1, Sme2.5_00776.1_g00013.1, Sme2.5_03509.1_g00005.1, Sme2.5_11384.1_g00002.1, Sme2.5_06075.1_g00003.1, Sme2.5_00103.1_g00021.1, Sme2.5_02521.1_g00010.1, Sme2.5_03634.1_g00004.1, Sme2.5_00532.1_g00002.1, Sme2.5_03422.1_g00009.1, Sme2.5_01928.1_g00001.1, Sme2.5_08668.1_g00001.1, Sme2.5_06873.1_g00007.1, Sme2.5_12531.1_g00003.1, Sme2.5_00049.1_g00012.1, Sme2.5_11945.1_g00002.1, Sme2.5_06611.1_g00002.1, Sme2.5_08718.1_g00003.1, Sme2.5_15915.1_g00001.1, Sme2.5_00651.1_g00013.1,
Sme2.5_00139.1_g00018.1, Sme2.5_03242.1_g00003.1, Sme2.5_01290.1_g00013.1, Sme2.5_03174.1_g00005.1, Sme2.5_01842.1_g00010.1, Sme2.5_00541.1_g00017.1, Sme2.5_04781.1_g00012.1, Sme2.5_03294.1_g00007.1, Sme2.5_06498.1_g00003.1, Sme2.5_07417.1_g00001.1, Sme2.5_00125.1_g00012.1, Sme2.5_05684.1_g00003.1, Sme2.5_04142.1_g00006.1, Sme2.5_09640.1_g00002.1, Sme2.5_00949.1_g00002.1, Sme2.5_01449.1_g00005.1, Sme2.5_01223.1_g00006.1, Sme2.5_18462.1_g00001.1, Sme2.5_24423.1_g00002.1, Sme2.5_00112.1_g00018.1, Sme2.5_01921.1_g00007.1, Sme2.5_00092.1_g00005.1, Sme2.5_06355.1_g00003.1, Sme2.5_07810.1_g00003.1, Sme2.5_02342.1_g00009.1,
Sme2.5_00226.1_g00024.1, Sme2.5_00332.1_g00017.1, Sme2.5_00932.1_g00011.1, Sme2.5_06931.1_g00003.1, Sme2.5_05075.1_g00004.1, Sme2.5_03851.1_g00002.1, Sme2.5_09656.1_g00003.1, Sme2.5_01556.1_g00002.1, Sme2.5_07880.1_g00003.1, Sme2.5_10185.1_g00002.1, Sme2.5_03003.1_g00002.1, Sme2.5_03323.1_g00007.1, Sme2.5_04015.1_g00001.1, Sme2.5_03976.1_g00008.1, Sme2.5_05719.1_g00012.1, Sme2.5_00433.1_g00005.1, Sme2.5_03404.1_g00006.1, Sme2.5_01475.1_g00005.1, Sme2.5_09334.1_g00002.1, Sme2.5_00839.1_g00002.1, Sme2.5_01333.1_g00009.1, Sme2.5_00522.1_g00019.1, Sme2.5_02165.1_g00005.1, Sme2.5_08189.1_g00001.1, Sme2.5_15304.1_g00002.1,
Sme2.5_03803.1_g00002.1, Sme2.5_09583.1_g00003.1, Sme2.5_01725.1_g00001.1, Sme2.5_02756.1_g00003.1, Sme2.5_24350.1_g00002.1, Sme2.5_20325.1_g00001.1, Sme2.5_01416.1_g00002.1, Sme2.5_04032.1_g00002.1, Sme2.5_04621.1_g00005.1, Sme2.5_01478.1_g00005.1, Sme2.5_01455.1_g00001.1, Sme2.5_08379.1_g00001.1, Sme2.5_03419.1_g00004.1, Sme2.5_03083.1_g00004.1, Sme2.5_02024.1_g00002.1, Sme2.5_00270.1_g00017.1, Sme2.5_02928.1_g00003.1, Sme2.5_00219.1_g00010.1, Sme2.5_02661.1_g00003.1, Sme2.5_00268.1_g00021.1, Sme2.5_00503.1_g00006.1, Sme2.5_16663.1_g00002.1, Sme2.5_08140.1_g00004.1, Sme2.5_06710.1_g00002.1, Sme2.5_05133.1_g00003.1,
Sme2.5_09423.1_g00001.1, Sme2.5_02197.1_g00007.1, Sme2.5_08680.1_g00004.1, Sme2.5_10559.1_g00002.1, Sme2.5_00651.1_g00011.1, Sme2.5_03373.1_g00003.1, Sme2.5_04897.1_g00004.1, Sme2.5_06368.1_g00001.1, Sme2.5_09886.1_g00003.1, Sme2.5_06391.1_g00001.1, Sme2.5_00851.1_g00012.1, Sme2.5_06320.1_g00005.1, Sme2.5_03864.1_g00002.1, Sme2.5_18814.1_g00001.1, Sme2.5_00346.1_g00020.1, Sme2.5_11136.1_g00001.1, Sme2.5_07079.1_g00003.1, Sme2.5_15125.1_g00001.1, Sme2.5_01648.1_g00003.1, Sme2.5_01441.1_g00013.1, Sme2.5_13645.1_g00001.1, Sme2.5_02113.1_g00009.1, Sme2.5_02874.1_g00003.1, Sme2.5_06766.1_g00004.1, Sme2.5_00044.1_g00002.1,
Sme2.5_03418.1_g00004.1, Sme2.5_00440.1_g00005.1, Sme2.5_10615.1_g00002.1, Sme2.5_03489.1_g00003.1, Sme2.5_03064.1_g00004.1, Sme2.5_00421.1_g00001.1, Sme2.5_16263.1_g00002.1, Sme2.5_03370.1_g00005.1, Sme2.5_18258.1_g00003.1, Sme2.5_12347.1_g00002.1, Sme2.5_04191.1_g00004.1, Sme2.5_08809.1_g00006.1, Sme2.5_00248.1_g00019.1, Sme2.5_07737.1_g00003.1, Sme2.5_05967.1_g00006.1, Sme2.5_25846.1_g00001.1, Sme2.5_10103.1_g00002.1, Sme2.5_02696.1_g00003.1, Sme2.5_08623.1_g00001.1, Sme2.5_02945.1_g00007.1, Sme2.5_01421.1_g00002.1, Sme2.5_00709.1_g00019.1, Sme2.5_09846.1_g00002.1, Sme2.5_05248.1_g00001.1, Sme2.5_03031.1_g00006.1,
Sme2.5_07441.1_g00001.1, Sme2.5_03028.1_g00003.1, Sme2.5_00483.1_g00019.1, Sme2.5_03921.1_g00005.1, Sme2.5_00072.1_g00003.1, Sme2.5_00766.1_g00012.1, Sme2.5_00625.1_g00013.1, Sme2.5_10713.1_g00001.1, Sme2.5_32475.1_g00001.1, Sme2.5_02924.1_g00006.1, Sme2.5_03943.1_g00001.1, Sme2.5_03344.1_g00002.1, Sme2.5_00055.1_g00009.1, Sme2.5_03185.1_g00005.1, Sme2.5_08835.1_g00004.1, Sme2.5_00208.1_g00005.1, Sme2.5_24175.1_g00001.1, Sme2.5_02330.1_g00005.1, Sme2.5_00433.1_g00020.1, Sme2.5_00151.1_g00010.1, Sme2.5_01621.1_g00006.1, Sme2.5_05447.1_g00005.1, Sme2.5_06871.1_g00003.1, Sme2.5_00465.1_g00008.1, Sme2.5_08935.1_g00002.1,
Sme2.5_01860.1_g00007.1, Sme2.5_03466.1_g00003.1, Sme2.5_03259.1_g00002.1, Sme2.5_07653.1_g00001.1, Sme2.5_00406.1_g00004.1, Sme2.5_03207.1_g00001.1
